Pyruvate metabolism - Neisseria elongata
KEGG pathway nel00620
Organism: Neisseria elongata (Prokaryotes > Bacteria > Betaproteobacteria > Neisseria)
Projected from a reference pathway through KEGG orthologs, so not all of it need apply to this organism.
Class: Metabolism > Carbohydrate metabolism

Pyruvate oxidation, pyruvate => acetyl-CoA (module M00307, complete in this genome)
Step 1: Pyruvate + Thiamin diphosphate => 2-(alpha-Hydroxyethyl)thiamine diphosphate. Pyruvate + Thiamin diphosphate <=> 2-(alpha-Hydroxyethyl)thiamine diphosphate + CO2 (R00014, EC 1.2.4.1). Catalysed by pyruvate dehydrogenase E1 component: aceE (NELON_06455).
Step 2: 2-(alpha-Hydroxyethyl)thiamine diphosphate + Enzyme N6-(lipoyl)lysine <=> [Dihydrolipoyllysine-residue acetyltransferase] S-acetyldihydrolipoyllysine + Thiamin diphosphate (R03270, EC 1.2.4.1). Catalysed by pyruvate dehydrogenase E1 component: aceE.
Step 3: [Dihydrolipoyllysine-residue acetyltransferase] S-acetyldihydrolipoyllysine <=> Acetyl-CoA + Enzyme N6-(dihydrolipoyl)lysine. Acetyl-CoA + Enzyme N6-(dihydrolipoyl)lysine <=> CoA + [Dihydrolipoyllysine-residue acetyltransferase] S-acetyldihydrolipoyllysine (R02569, EC 2.3.1.12). Catalysed by pyruvate dehydrogenase E2 component (dihydrolipoyllysine-residue acetyltransferase): NELON_06445.
  Alternative to steps 1-3: Pyruvate => Acetyl-CoA. Pyruvate + CoA + NAD+ <=> Acetyl-CoA + CO2 + NADH + H+ (R00209, EC 1.2.1.104). Catalysed by pyruvate dehydrogenase E1 component: aceE; dihydrolipoyl dehydrogenase: NELON_06435, NELON_03260, NELON_09510; pyruvate dehydrogenase E2 component (dihydrolipoyllysine-residue acetyltransferase): NELON_06445.
Step 4: Enzyme N6-(dihydrolipoyl)lysine <=> Enzyme N6-(lipoyl)lysine. Enzyme N6-(dihydrolipoyl)lysine + NAD+ <=> Enzyme N6-(lipoyl)lysine + NADH + H+ (R07618, EC 1.8.1.4). Catalysed by dihydrolipoyl dehydrogenase: NELON_06435, NELON_03260, NELON_09510.

Phosphate acetyltransferase-acetate kinase pathway, acetyl-CoA => acetate (module M00579, complete in this genome)
Step 1: Acetyl-CoA <=> Acetyl phosphate. Acetyl-CoA + Orthophosphate <=> CoA + Acetyl phosphate (R00230, EC 2.3.1.8). Catalysed by phosphate acetyltransferase: NELON_07015.
Step 2: Acetyl phosphate <=> Acetate. ATP + Acetate <=> ADP + Acetyl phosphate (R00315, EC 2.7.2.1). Catalysed by acetate kinase: NELON_02645.

Further reactions
  (S)-Malate <=> Pyruvate + CO2. (S)-Malate + NADP+ <=> Pyruvate + CO2 + NADPH + H+ (R00216, EC 1.1.1.40). Catalysed by malate dehydrogenase (oxaloacetate-decarboxylating)(NADP+): NELON_07155.
  Oxaloacetate <=> (S)-Malate. (S)-Malate + NAD+ <=> Oxaloacetate + NADH + H+ (R00342, EC 1.1.1.37). Catalysed by malate dehydrogenase: NELON_09555.
  Pyruvate <=> Phosphoenolpyruvate. ATP + Pyruvate + H2O <=> AMP + Phosphoenolpyruvate + Orthophosphate (R00199, EC 2.7.9.2). Catalysed by pyruvate, water dikinase: NELON_07615.
  Phosphoenolpyruvate => Pyruvate. ATP + Pyruvate <=> ADP + Phosphoenolpyruvate (R00200, EC 2.7.1.40). Catalysed by pyruvate kinase: NELON_05250.
  Acetyl-CoA => (S)-Malate. (S)-Malate + CoA <=> Acetyl-CoA + H2O + Glyoxylate (R00472, EC 2.3.3.9). Catalysed by malate synthase: NELON_08230.
  Acetate <=> Acetyl-CoA. Succinyl-CoA + Acetate <=> Acetyl-CoA + Succinate (R10343, EC 2.8.3.18). Catalysed by succinyl-CoA:acetate CoA-transferase: NELON_04155.
  Acetyl-CoA => Malonyl-CoA. ATP + Acetyl-CoA + HCO3- <=> ADP + Orthophosphate + Malonyl-CoA (R00742, EC 6.4.1.2). Catalysed by acetyl-CoA carboxylase, biotin carboxylase subunit: NELON_09975; acetyl-CoA carboxylase carboxyl transferase subunit alpha: NELON_10675; acetyl-CoA carboxylase carboxyl transferase subunit beta: NELON_06760; acetyl-CoA carboxylase biotin carboxyl carrier protein: NELON_09965.
  Acetyl-CoA => alpha-Isopropylmalate. alpha-Isopropylmalate + CoA <=> Acetyl-CoA + 3-Methyl-2-oxobutanoic acid + H2O (R01213, EC 2.3.3.13). Catalysed by 2-isopropylmalate synthase: NELON_03140.
  Pyruvate <=> (R)-Lactate. (R)-Lactate + Quinone <=> Pyruvate + Hydroquinone (R11591, EC 1.1.5.12). Catalysed by D-lactate dehydrogenase (quinone): NELON_04525.
  (R)-Lactate <=> Pyruvate. (R)-Lactate + NAD+ <=> Pyruvate + NADH + H+ (R00704, EC 1.1.1.28). Catalysed by D-lactate dehydrogenase (quinone): NELON_04525.
  Phosphoenolpyruvate => Pyruvate. Nucleoside triphosphate + Pyruvate <=> NDP + Phosphoenolpyruvate (R02320, EC 2.7.1.40). Catalysed by pyruvate kinase: NELON_05250.
  (S)-Malate <=> Fumarate. (S)-Malate <=> Fumarate + H2O (R01082, EC 4.2.1.2). Catalysed by fumarate hydratase, class I: NELON_08320; fumarate hydratase, class II: NELON_08710.
  (S)-Lactate => Pyruvate. (S)-Lactate + 2 Ferricytochrome c <=> Pyruvate + 2 Ferrocytochrome c + 2 H+ (R00196, EC 1.1.2.3). Catalysed by L-lactate dehydrogenase (cytochrome): lldD (NELON_06040).
  Acetaldehyde <=> Acetate. Acetaldehyde + NAD+ + H2O <=> Acetate + NADH + H+ (R00710, EC 1.2.1.3). Catalysed by aldehyde dehydrogenase (NAD+): NELON_09695.
  Ethanol <=> Acetaldehyde. Ethanol + NAD+ <=> Acetaldehyde + NADH + H+ (R00754, EC 1.1.1.1). Catalysed by S-(hydroxymethyl)glutathione dehydrogenase / alcohol dehydrogenase: NELON_08170; alcohol dehydrogenase, propanol-preferring: adhP (NELON_09690).
  (R)-S-Lactoylglutathione => (R)-Lactate. (R)-S-Lactoylglutathione + H2O <=> Glutathione + (R)-Lactate (R01736, EC 3.1.2.6). Catalysed by hydroxyacylglutathione hydrolase: NELON_05445, NELON_02310.
  Methylglyoxal => Pyruvate. Methylglyoxal + NAD+ + H2O <=> Pyruvate + NADH + H+ (R00203, EC 1.2.1.22). Catalysed by lactaldehyde dehydrogenase / glycolaldehyde dehydrogenase: NELON_11620.
  (S)-Lactaldehyde => (S)-Lactate. (S)-Lactaldehyde + NAD+ + H2O <=> (S)-Lactate + NADH + H+ (R01446, EC 1.2.1.22). Catalysed by lactaldehyde dehydrogenase / glycolaldehyde dehydrogenase: NELON_11620.
  (R)-S-Lactoylglutathione <=> Methylglyoxal. (R)-S-Lactoylglutathione <=> Glutathione + Methylglyoxal (R02530, EC 4.4.1.5). Catalysed by lactoylglutathione lyase: NELON_06170.

Compounds on the reference map, across all species
Pyruvate; Acetyl-CoA; Acetate; Oxaloacetate; Succinate; Formate; Thiamin diphosphate; Phosphoenolpyruvate; Malonyl-CoA; Acetaldehyde; Fumarate; (S)-Malate; (S)-Lactate; Acetyl phosphate; (R)-Lactate; Acetoacetyl-CoA; (S)-Lactaldehyde; Ethanol; Methylglyoxal; (R)-Lactaldehyde; (R)-2-Hydroxybutane-1,2,4-tricarboxylate; (R)-2-Ethylmalate; alpha-Isopropylmalate; Acetylenedicarboxylate; (R)-S-Lactoylglutathione; 2-Hydroxyethylenedicarboxylate; 2-(alpha-Hydroxyethyl)thiamine diphosphate; Acetyl adenylate; 2-Propylmalate; Enzyme N6-(lipoyl)lysine; Enzyme N6-(dihydrolipoyl)lysine; [Dihydrolipoyllysine-residue acetyltransferase] S-acetyldihydrolipoyllysine

Modules complete in this genome
  Phosphate acetyltransferase-acetate kinase pathway, acetyl-CoA => acetate (M00579)
  Pyruvate oxidation, pyruvate => acetyl-CoA (M00307)

Related pathways
  Glycolysis / Gluconeogenesis; Citrate cycle (TCA cycle); Fatty acid biosynthesis; Alanine, aspartate and glutamate metabolism; Glycine, serine and threonine metabolism; Valine, leucine and isoleucine biosynthesis; Lysine biosynthesis; Glyoxylate and dicarboxylate metabolism; Propanoate metabolism; Butanoate metabolism; Nicotinate and nicotinamide metabolism
